# Glutathione metabolism - Olleya aquimaris
KEGG pathway oaq00480
Organism: Olleya aquimaris (Prokaryotes > Bacteria > Bacteroidota > Olleya)
Projected from a reference pathway through KEGG orthologs, so not all of it need apply to this organism.
Class: Metabolism > Metabolism of other amino acids

[Reactions]
Glutathione => Glutathione disulfide. Hydrogen peroxide + 2 Glutathione <=> Glutathione disulfide + 2 H2O (R00274, EC 1.11.1.9). Catalysed by glutathione peroxidase: DZC78_15640.
Glutathione => Cys-Gly + L-Glutamate. Glutathione + H2O <=> Cys-Gly + L-Glutamate (R00494, EC 3.4.19.13). Catalysed by gamma-glutamyltranspeptidase / glutathione hydrolase: ggt (DZC78_04535).
Cys-Gly => Glycine + L-Cysteine. Cys-Gly + H2O <=> L-Cysteine + Glycine (R00899, EC 3.4.11.2, 3.4.13.-). Catalysed by aminopeptidase N: DZC78_04695; dipeptidase D: DZC78_06115.
Glutathione + L-Amino acid => (5-L-Glutamyl)-L-amino acid + Cys-Gly. Glutathione + L-Amino acid <=> Cys-Gly + (5-L-Glutamyl)-L-amino acid (R01262, EC 2.3.2.2). Catalysed by gamma-glutamyltranspeptidase / glutathione hydrolase: ggt.
R-S-Glutathione => R-S-Cysteinylglycine + L-Glutamate. R-S-Glutathione + H2O <=> R-S-Cysteinylglycine + L-Glutamate (R03916, EC 2.3.2.2). Catalysed by gamma-glutamyltranspeptidase / glutathione hydrolase: ggt.
R-S-Cysteinylglycine => S-Substituted L-cysteine + Glycine. R-S-Cysteinylglycine + H2O <=> S-Substituted L-cysteine + Glycine (R04951, EC 3.4.11.2, 3.4.13.-). Catalysed by aminopeptidase N: DZC78_04695; dipeptidase D: DZC78_06115.
NADP+ => NADPH. Isocitrate + NADP+ <=> 2-Oxoglutarate + CO2 + NADPH + H+ (R00267, EC 1.1.1.42). Catalysed by isocitrate dehydrogenase: DZC78_15380.
Putrescine => Spermidine. S-Adenosylmethioninamine + Putrescine <=> 5'-Methylthioadenosine + Spermidine (R01920, EC 2.5.1.16). Catalysed by spermidine synthase: DZC78_03275.
Cadaverine => Aminopropylcadaverine. S-Adenosylmethioninamine + Cadaverine <=> 5'-Methylthioadenosine + Aminopropylcadaverine (R08359, EC 2.5.1.16). Catalysed by spermidine synthase: DZC78_03275.
